Organism: Aquilegia oxysepala
Source: MapMan bin assignment (PLAZA 5.0)

Genes assigned to this bin (1):
- Aqoxy7G01979

MapMan bin: Cell wall organisation > lignin > monolignol biosynthesis > caffeoyl shikimate esterase (CSE)
Identifier: 21.6.1.3
Parent bin: Cell wall organisation > lignin > monolignol biosynthesis
